Glycerophospholipid metabolism in unicellular cyanobacterium SU2
Subsystem of EMBL GEMs unicellular cyanobacterium SU2, a genome-scale metabolic model of unicellular cyanobacterium SU2. It holds 102 reactions and 15 genes.
The model file names no subsystems; reactions are grouped by the subsystem or pathway that their identifiers have in BiGG, VMH, KEGG or MetaCyc, so a group may be only a fragment of its pathway.

1. Acyl-(acyl carrier protein):phosphate acyltransferase (C12:0) (ACPPAT120)
   Dodecanoyl-ACP (n-C12:0ACP) + H+ + Phosphate → Acyl carrier protein + Dodecanoly-phosphate (n-C12:0)  (cytosol)
   Genes: WP_085435798.1

2. Acylphosphatase (C12:0) (APH120)
   Dodecanoly-phosphate (n-C12:0) + H2O → Dodecanoate (n-C12:0) + 2 H+ + Phosphate  (cytosol)
   Genes: WP_085436712.1

3. 2-acyl-glycerophospho-glycerol acyltransferase (n-C12:0) (2AGPGAT120)
   2-Acyl-sn-glycero-3-phosphoglycerol (n-C12:0) + ATP + Dodecanoate (n-C12:0) → AMP + Phosphatidylglycerol (didodecanoyl, n-C12:0) + Diphosphate  (cytosol)
   Genes: WP_085435487.1

4. Acyl-(acyl carrier protein):phosphate acyltransferase (C14:0) (ACPPAT140)
   H+ + Myristoyl-ACP (n-C14:0ACP) + Phosphate → Acyl carrier protein + Tetradecanoyl-phosphate (n-C14:0)  (cytosol)
   Genes: WP_085435798.1

5. Acylphosphatase (C14:0) (APH140)
   H2O + Tetradecanoyl-phosphate (n-C14:0) → 2 H+ + Phosphate + Tetradecanoate (n-C14:0)  (cytosol)
   Genes: WP_085436712.1

6. 2-acyl-glycerophospho-ethanolamine acyltransferase (n-C14:0) (2AGPEAT140)
   2-Acyl-sn-glycero-3-phosphoethanolamine (n-C14:0) + ATP + Tetradecanoate (n-C14:0) → AMP + Phosphatidylethanolamine (ditetradecanoyl, n-C14:0) + Diphosphate  (cytosol)
   Genes: WP_085435487.1

7. 2-acyl-glycerophospho-glycerol acyltransferase (n-C14:0) (2AGPGAT140)
   2-Acyl-sn-glycero-3-phosphoglycerol (n-C14:0) + ATP + Tetradecanoate (n-C14:0) → AMP + Phosphatidylglycerol (ditetradecanoyl, n-C14:0) + Diphosphate  (cytosol)
   Genes: WP_085435487.1

8. Acyl-(acyl carrier protein):phosphate acyltransferase (C14:1) (ACPPAT141)
   H+ + Phosphate + Cis-tetradec-7-enoyl-[acyl-carrier protein] (n-C14:1) → Acyl carrier protein + Tetradecanoyl-phosphate (n-C14:1)  (cytosol)
   Genes: WP_085435798.1

9. Acyl-phosphate:glycerol-3-phosphate acyltransferase (C14:1) (APG3PAT141)
   Glycerol 3-phosphate + Tetradecanoyl-phosphate (n-C14:1) → 1-tetradec-7-enoyl-sn-glycerol 3-phosphate + H+ + Phosphate  (cytosol)

10. 1-tetradec-7-enoyl-sn-glycerol 3-phosphate O-acyltransferase (n-C14:1) (AGPAT141), EC 2.3.1.51
   1-tetradec-7-enoyl-sn-glycerol 3-phosphate + Cis-tetradec-7-enoyl-[acyl-carrier protein] (n-C14:1) → Acyl carrier protein + 1,2-ditetradec-7-enoyl-sn-glycerol 3-phosphate  (cytosol)
   Genes: WP_085432932.1 or WP_085435323.1

11. Acylphosphatase (C14:1) (APH141)
   H2O + Tetradecanoyl-phosphate (n-C14:1) → 2 H+ + Phosphate + Tetradecenoate (n-C14:1)  (cytosol)
   Genes: WP_085436712.1

12. 2-acyl-glycerophospho-ethanolamine acyltransferase (n-C14:1) (2AGPEAT141)
   2-Acyl-sn-glycero-3-phosphoethanolamine (n-C14:1) + ATP + Tetradecenoate (n-C14:1) → AMP + Phosphatidylethanolamine (ditetradec-7-enoyl, n-C14:1) + Diphosphate  (cytosol)
   Genes: WP_085435487.1

13. 2-acyl-glycerophospho-glycerol acyltransferase (n-C14:1) (2AGPGAT141)
   2-Acyl-sn-glycero-3-phosphoglycerol (n-C14:1) + ATP + Tetradecenoate (n-C14:1) → AMP + Phosphatidylglycerol (ditetradec-7-enoyl, n-C14:1) + Diphosphate  (cytosol)
   Genes: WP_085435487.1

14. Acyl-(acyl carrier protein):phosphate acyltransferase (C16:0) (ACPPAT160)
   H+ + Palmitoyl-ACP (n-C16:0ACP) + Phosphate → Acyl carrier protein + Hexadecanoyl-phosphate (n-C16:0)  (cytosol)
   Genes: WP_085435798.1

15. Acylphosphatase (C16:0) (APH160)
   H2O + Hexadecanoyl-phosphate (n-C16:0) → 2 H+ + Hexadecanoate (n-C16:0) + Phosphate  (cytosol)
   Genes: WP_085436712.1

16. 2-acyl-glycerophospho-ethanolamine acyltransferase (n-C16:0) (2AGPEAT160), EC 2.3.1.40
   2-Acyl-sn-glycero-3-phosphoethanolamine (n-C16:0) + ATP + Hexadecanoate (n-C16:0) → AMP + Phosphatidylethanolamine (dihexadecanoyl, n-C16:0) + Diphosphate  (cytosol)
   Genes: WP_085435487.1

17. 2-acyl-glycerophospho-glycerol acyltransferase (n-C16:0) (2AGPGAT160)
   2-Acyl-sn-glycero-3-phosphoglycerol (n-C16:0) + ATP + Hexadecanoate (n-C16:0) → AMP + Phosphatidylglycerol (dihexadecanoyl, n-C16:0) + Diphosphate  (cytosol)
   Genes: WP_085435487.1

18. Acyl-(acyl carrier protein):phosphate acyltransferase (C16:1) (ACPPAT161)
   H+ + Cis-hexadec-9-enoyl-[acyl-carrier protein] (n-C16:1) + Phosphate → Acyl carrier protein + Hexadecanoyl-phosphate (n-C16:1)  (cytosol)
   Genes: WP_085435798.1

19. Acylphosphatase (C16:1) (APH161)
   H2O + Hexadecanoyl-phosphate (n-C16:1) → 2 H+ + Hexadecenoate (n-C16:1) + Phosphate  (cytosol)
   Genes: WP_085436712.1

20. 2-acyl-glycerophospho-ethanolamine acyltransferase (n-C16:1) (2AGPEAT161)
   2-Acyl-sn-glycero-3-phosphoethanolamine (n-C16:1) + ATP + Hexadecenoate (n-C16:1) → AMP + Phosphatidylethanolamine (dihexadec-9enoyl, n-C16:1) + Diphosphate  (cytosol)
   Genes: WP_085435487.1

21. Acyl-(acyl carrier protein):phosphate acyltransferase (C18:0) (ACPPAT180)
   H+ + Octadecanoyl-ACP (n-C18:0ACP) + Phosphate → Acyl carrier protein + Octadecanoyl-phosphate (n-C18:0)  (cytosol)
   Genes: WP_085435798.1

22. Acylphosphatase (C18:0) (APH180)
   H2O + Octadecanoyl-phosphate (n-C18:0) → 2 H+ + Octadecanoate (n-C18:0) + Phosphate  (cytosol)
   Genes: WP_085436712.1

23. 2-acyl-glycerophospho-ethanolamine acyltransferase (n-C18:0) (2AGPEAT180), EC 2.3.1.40
   2-Acyl-sn-glycero-3-phosphoethanolamine (n-C18:0) + ATP + Octadecanoate (n-C18:0) → AMP + Phosphatidylethanolamine (dioctadecanoyl, n-C18:0) + Diphosphate  (cytosol)
   Genes: WP_085435487.1

24. 2-acyl-glycerophospho-glycerol acyltransferase (n-C18:0) (2AGPGAT180)
   2-Acyl-sn-glycero-3-phosphoglycerol (n-C18:0) + ATP + Octadecanoate (n-C18:0) → AMP + Phosphatidylglycerol (dioctadecanoyl, n-C18:0) + Diphosphate  (cytosol)
   Genes: WP_085435487.1

25. Acyl-(acyl carrier protein):phosphate acyltransferase (C18:1) (ACPPAT181)
   H+ + Cis-octadec-11-enoyl-[acyl-carrier protein] (n-C18:1) + Phosphate → Acyl carrier protein + Octadecanoyl-phosphate (n-C18:1)  (cytosol)
   Genes: WP_085435798.1

26. Acylphosphatase (C18:1) (APH181)
   H2O + Octadecanoyl-phosphate (n-C18:1) → 2 H+ + Octadecenoate (n-C18:1) + Phosphate  (cytosol)
   Genes: WP_085436712.1

27. 2-acyl-glycerophospho-ethanolamine acyltransferase (n-C18:1) (2AGPEAT181)
   2-Acyl-sn-glycero-3-phosphoethanolamine (n-C18:1) + ATP + Octadecenoate (n-C18:1) → AMP + Phosphatidylethanolamine (dioctadec-11-enoyl, n-C18:1) + Diphosphate  (cytosol)
   Genes: WP_085435487.1

28. 2-acyl-glycerophospho-glycerol acyltransferase (n-C18:1) (2AGPGAT181)
   2-Acyl-sn-glycero-3-phosphoglycerol (n-C18:1) + ATP + Octadecenoate (n-C18:1) → AMP + Phosphatidylglycerol (dioctadec-11-enoyl, n-C18:1) + Diphosphate  (cytosol)
   Genes: WP_085435487.1

29. Diacylglycerol kinase (n-C12:0) (DAGK120)
   1,2-Diacyl-sn-glycerol (didodecanoyl, n-C12:0) + ATP → ADP + H+ + 1,2-didodecanoyl-sn-glycerol 3-phosphate  (cytosol)
   Genes: WP_085436884.1

30. CDP-diacylglycerol synthetase (n-C12:0) (DASYN120), EC 2.7.7.41
   CTP + H+ + 1,2-didodecanoyl-sn-glycerol 3-phosphate → CDP-1,2-didodecanoylglycerol + Diphosphate  (cytosol)

31. Phosphatidylserine syntase (n-C12:0) (PSSA120), EC 2.7.8.8
   CDP-1,2-didodecanoylglycerol + L-Serine → CMP + H+ + Phosphatidylserine (didodecanoyl, n-C12:0)  (cytosol)

32. Phosphatidylserine decarboxylase (n-C12:0) (PSD120), EC 4.1.1.65
   H+ + Phosphatidylserine (didodecanoyl, n-C12:0) → CO2 + Phosphatidylethanolamine (didodecanoyl, n-C12:0)  (cytosol)

33. Diacylglycerol kinase (n-C16:0) (DAGK160), EC 2.7.1.107
   1,2-Diacyl-sn-glycerol (dihexadecanoyl, n-C16:0) + ATP → ADP + H+ + 1,2-dihexadecanoyl-sn-glycerol 3-phosphate  (cytosol)
   Genes: WP_085436884.1

34. CDP-diacylglycerol synthetase (n-C16:0) (DASYN160), EC 2.7.7.41
   CTP + H+ + 1,2-dihexadecanoyl-sn-glycerol 3-phosphate → CDP-1,2-dihexadecanoylglycerol + Diphosphate  (cytosol)
   Genes: WP_085434191.1

35. Phosphatidylglycerol synthase (n-C16:0) (PGSA160), EC 2.7.8.5
   CDP-1,2-dihexadecanoylglycerol + Glycerol 3-phosphate → CMP + H+ + Phosphatidylglycerophosphate (dihexadecanoyl, n-C16:0)  (cytosol)
   Genes: WP_085433997.1

36. Diacylglycerol kinase (n-C16:1) (DAGK161)
   1,2-Diacyl-sn-glycerol (dihexadec-9-enoyl, n-C16:1) + ATP → ADP + H+ + 1,2-dihexadec-9-enoyl-sn-glycerol 3-phosphate  (cytosol)
   Genes: WP_085436884.1

37. CDP-diacylglycerol synthetase (n-C16:1) (DASYN161), EC 2.7.7.41
   CTP + H+ + 1,2-dihexadec-9-enoyl-sn-glycerol 3-phosphate → CDP-1,2-dihexadec-9-enoylglycerol + Diphosphate  (cytosol)
   Genes: WP_085434191.1

38. Phosphatidylglycerol synthase (n-C16:1) (PGSA161), EC 2.7.8.5
   CDP-1,2-dihexadec-9-enoylglycerol + Glycerol 3-phosphate → CMP + H+ + Phosphatidylglycerophosphate (dihexadec-9-enoyl, n-C16:1)  (cytosol)
   Genes: WP_085433997.1

39. Phosphatidylglycerol phosphate phosphatase (n-C16:1) (PGPP161), EC 3.1.3.27
   H2O + Phosphatidylglycerophosphate (dihexadec-9-enoyl, n-C16:1) → Phosphatidylglycerol (dihexadec-9-enoyl, n-C16:1) + Phosphate  (cytosol)

40. Diacylglycerol kinase (n-C18:0) (DAGK180)
   1,2-Diacyl-sn-glycerol (dioctadecanoyl, n-C18:0) + ATP → ADP + H+ + 1,2-dioctadecanoyl-sn-glycerol 3-phosphate  (cytosol)
   Genes: WP_085436884.1

41. CDP-diacylglycerol synthetase (n-C18:0) (DASYN180), EC 2.7.7.41
   CTP + H+ + 1,2-dioctadecanoyl-sn-glycerol 3-phosphate → CDP-1,2-dioctadecanoylglycerol + Diphosphate  (cytosol)
   Genes: WP_085434191.1

42. Phosphatidylglycerol synthase (n-C18:0) (PGSA180), EC 2.7.8.5
   CDP-1,2-dioctadecanoylglycerol + Glycerol 3-phosphate → CMP + H+ + Phosphatidylglycerophosphate (dioctadecanoyl, n-C18:0)  (cytosol)
   Genes: WP_085433997.1

43. Diacylglycerol kinase (n-C18:1) (DAGK181)
   1,2-Diacyl-sn-glycerol (dioctadec-11-enoyl, n-C18:1) + ATP → ADP + H+ + 1,2-dioctadec-11-enoyl-sn-glycerol 3-phosphate  (cytosol)
   Genes: WP_085436884.1

44. CDP-diacylglycerol synthetase (n-C18:1) (DASYN181), EC 2.7.7.41
   CTP + H+ + 1,2-dioctadec-11-enoyl-sn-glycerol 3-phosphate → CDP-1,2-dioctadec-11-enoylglycerol + Diphosphate  (cytosol)
   Genes: WP_085434191.1

45. Phosphatidylglycerol synthase (n-C18:1) (PGSA181), EC 2.7.8.5
   CDP-1,2-dioctadec-11-enoylglycerol + Glycerol 3-phosphate → CMP + H+ + Phosphatidylglycerophosphate (dioctadec-11-enoyl, n-C18:1)  (cytosol)
   Genes: WP_085433997.1

46. Lysophospholipase L2 (2-acylglycerophosphotidate, n-C14:0) (LPLIPAL2A140), EC 3.1.1.5
   2-tetradecanoyl-sn-glycerol 3-phosphate + H2O → Glycerol 3-phosphate + 2 H+ + Tetradecanoate (n-C14:0)  (cytosol)

47. Glycerol-3-phosphate acyltransferase (C12:0) (G3PAT120), EC 2.3.1.15
   Dodecanoyl-ACP (n-C12:0ACP) + Glycerol 3-phosphate → 1-dodecanoyl-sn-glycerol 3-phosphate + Acyl carrier protein  (cytosol)
   Genes: WP_085435798.1

48. 1-tetradecanoyl-sn-glycerol 3-phosphate O-acyltransferase (n-C12:0) (AGPAT120), EC 2.3.1.51
   1-dodecanoyl-sn-glycerol 3-phosphate + Dodecanoyl-ACP (n-C12:0ACP) → Acyl carrier protein + 1,2-didodecanoyl-sn-glycerol 3-phosphate  (cytosol)
   Genes: WP_085432932.1 or WP_085435323.1

49. Glycerol-3-phosphate acyltransferase (C14:0) (G3PAT140), EC 2.3.1.15
   Glycerol 3-phosphate + Myristoyl-ACP (n-C14:0ACP) → 1-tetradecanoyl-sn-glycerol 3-phosphate + Acyl carrier protein  (cytosol)
   Genes: WP_085435798.1

50. 1-tetradecanoyl-sn-glycerol 3-phosphate O-acyltransferase (n-C14:0) (AGPAT140), EC 2.3.1.51
   1-tetradecanoyl-sn-glycerol 3-phosphate + Myristoyl-ACP (n-C14:0ACP) → Acyl carrier protein + 1,2-ditetradecanoyl-sn-glycerol 3-phosphate  (cytosol)
   Genes: WP_085432932.1 or WP_085435323.1

51. Phosphatidate phosphatase (n-C14:0) (PAPA140)
   H2O + 1,2-ditetradecanoyl-sn-glycerol 3-phosphate → 1,2-Diacyl-sn-glycerol (ditetradecanoyl, n-C14:0) + Phosphate  (cytosol)

52. Diacylglycerol kinase (n-C14:0) (DAGK140)
   1,2-Diacyl-sn-glycerol (ditetradecanoyl, n-C14:0) + ATP → ADP + H+ + 1,2-ditetradecanoyl-sn-glycerol 3-phosphate  (cytosol)
   Genes: WP_085436884.1

53. Glycerol-3-phosphate acyltransferase (C16:0) (G3PAT160), EC 2.3.1.15
   Glycerol 3-phosphate + Palmitoyl-ACP (n-C16:0ACP) → 1-hexadecanoyl-sn-glycerol 3-phosphate + Acyl carrier protein  (cytosol)
   Genes: WP_085435798.1 or WP_085436895.1

54. 1-hexadecanoyl-sn-glycerol 3-phosphate O-acyltransferase (n-C16:0) (AGPAT160), EC 2.3.1.51
   1-hexadecanoyl-sn-glycerol 3-phosphate + Palmitoyl-ACP (n-C16:0ACP) → Acyl carrier protein + 1,2-dihexadecanoyl-sn-glycerol 3-phosphate  (cytosol)
   Genes: WP_085432932.1 or WP_085435323.1 or WP_085435536.1

55. Glycerol-3-phosphate acyltransferase (C16:1) (G3PAT161), EC 2.3.1.15
   Glycerol 3-phosphate + Cis-hexadec-9-enoyl-[acyl-carrier protein] (n-C16:1) → 1-hexadec-9-enoyl-sn-glycerol 3-phosphate + Acyl carrier protein  (cytosol)
   Genes: WP_085435798.1 or WP_085436895.1

56. 1-hexadec-7-enoyl-sn-glycerol 3-phosphate O-acyltransferase (n-C16:1) (AGPAT161), EC 2.3.1.51
   1-hexadec-9-enoyl-sn-glycerol 3-phosphate + Cis-hexadec-9-enoyl-[acyl-carrier protein] (n-C16:1) → Acyl carrier protein + 1,2-dihexadec-9-enoyl-sn-glycerol 3-phosphate  (cytosol)
   Genes: WP_085432932.1 or WP_085435323.1 or WP_085435536.1

57. Glycerol-3-phosphate acyltransferase (C18:0) (G3PAT180), EC 2.3.1.15
   Glycerol 3-phosphate + Octadecanoyl-ACP (n-C18:0ACP) → 1-octadecanoyl-sn-glycerol 3-phosphate + Acyl carrier protein  (cytosol)
   Genes: WP_085435798.1 or WP_085436895.1

58. 1-octadecanoyl-sn-glycerol 3-phosphate O-acyltransferase (n-C18:0) (AGPAT180), EC 2.3.1.51
   1-octadecanoyl-sn-glycerol 3-phosphate + Octadecanoyl-ACP (n-C18:0ACP) → Acyl carrier protein + 1,2-dioctadecanoyl-sn-glycerol 3-phosphate  (cytosol)
   Genes: WP_085432932.1 or WP_085435323.1 or WP_085435536.1

59. Glycerol-3-phosphate acyltransferase (C18:1) (G3PAT181), EC 2.3.1.15
   Glycerol 3-phosphate + Cis-octadec-11-enoyl-[acyl-carrier protein] (n-C18:1) → 1-octadec-11-enoyl-sn-glycerol 3-phosphate + Acyl carrier protein  (cytosol)
   Genes: WP_085435798.1 or WP_085436895.1

60. 1-octadec-7-enoyl-sn-glycerol 3-phosphate O-acyltransferase (n-C18:1) (AGPAT181), EC 2.3.1.51
   1-octadec-11-enoyl-sn-glycerol 3-phosphate + Cis-octadec-11-enoyl-[acyl-carrier protein] (n-C18:1) → Acyl carrier protein + 1,2-dioctadec-11-enoyl-sn-glycerol 3-phosphate  (cytosol)
   Genes: WP_085432932.1 or WP_085435323.1 or WP_085435536.1

61. Glycerol-3-phosphate dehydrogenase (NAD) (G3PD1), EC 1.1.1.94
   Glycerol 3-phosphate + NAD+ ⇌ Dihydroxyacetone phosphate + H+ + NADH  (cytosol)
   Genes: WP_085432746.1 or WP_085432775.1

62. Lysophospholipase L2 (2-acylglycerophosphotidate, n-C14:1) (LPLIPAL2A141), EC 3.1.1.5
   2-tetradec-7-enoyl-sn-glycerol 3-phosphate + H2O → Glycerol 3-phosphate + 2 H+ + Tetradecenoate (n-C14:1)  (cytosol)

63. Lysophospholipase L2 (2-acylglycerophosphotidate, n-C18:0) (LPLIPAL2A180), EC 3.1.1.5
   2-octadecanoyl-sn-glycerol 3-phosphate + H2O → Glycerol 3-phosphate + 2 H+ + Octadecanoate (n-C18:0)  (cytosol)

64. Lysophospholipase L2 (2-acylglycerophosphotidate, n-C18:1) (LPLIPAL2A181)
   2-octadec-11-enoyl-sn-glycerol 3-phosphate + H2O → Glycerol 3-phosphate + 2 H+ + Octadecenoate (n-C18:1)  (cytosol)

65. Lysophospholipase L2 (2-acylglycerophosphoethanolamine, n-C12:0) (LPLIPAL2E120)
   2-Acyl-sn-glycero-3-phosphoethanolamine (n-C12:0) + H2O → Dodecanoate (n-C12:0) + Sn-Glycero-3-phosphoethanolamine + H+  (cytosol)

66. Glycerophosphodiester phosphodiesterase (Glycerophosphoethanolamine) (GPDDA2), EC 3.1.4.46
   Sn-Glycero-3-phosphoethanolamine + H2O → Ethanolamine + Glycerol 3-phosphate + H+  (cytosol)
   Genes: WP_085433968.1 or WP_085435003.1

67. Phosphatidate phosphatase (periplasmic, n-C12:0) (PAPA120pp)
   H2O + 1,2-didodecanoyl-sn-glycerol 3-phosphate → 1,2-Diacyl-sn-glycerol (didodecanoyl, n-C12:0) + Phosphate  (periplasm)

68. Phosphatidate phosphatase (periplasmic, n-C16:0) (PAPA160pp), EC 3.1.3.4
   H2O + 1,2-dihexadecanoyl-sn-glycerol 3-phosphate → 1,2-Diacyl-sn-glycerol (dihexadecanoyl, n-C16:0) + Phosphate  (periplasm)

69. Phosphatidylglycerol phosphate phosphatase (periplasm, n-C16:0) (PGPP160pp), EC 3.1.3.27
   H2O + Phosphatidylglycerophosphate (dihexadecanoyl, n-C16:0) → Phosphatidylglycerol (dihexadecanoyl, n-C16:0) + Phosphate  (periplasm)

70. Phospholipase A1 (phosphatidylglycerol, n-C16:0) (periplasm) (PLIPA1G160pp)
   H2O + Phosphatidylglycerol (dihexadecanoyl, n-C16:0) → 2-Acyl-sn-glycero-3-phosphoglycerol (n-C16:0) + H+ + Hexadecanoate (n-C16:0)  (periplasm)

71. Phospholipase A2 (phosphatidylglycerol, n-C16:0) (periplasm) (PLIPA2G160pp)
   H2O + Phosphatidylglycerol (dihexadecanoyl, n-C16:0) → 1-Acyl-sn-glycero-3-phosphoglycerol (n-C16:0) + H+ + Hexadecanoate (n-C16:0)  (periplasm)

72. Lysophospholipase L1 (2-acylglycerophosphoglycerol, n-C16:0) (periplasm) (LPLIPAL1G160pp)
   1-Acyl-sn-glycero-3-phosphoglycerol (n-C16:0) + H2O → Glycerophosphoglycerol + H+ + Hexadecanoate (n-C16:0)  (periplasm)

73. Phosphatidylglycerol phosphate phosphatase (periplasm, n-C16:1) (PGPP161pp), EC 3.1.3.27
   H2O + Phosphatidylglycerophosphate (dihexadec-9-enoyl, n-C16:1) → Phosphatidylglycerol (dihexadec-9-enoyl, n-C16:1) + Phosphate  (periplasm)

74. Cardiolipin synthase (periplasmic, n-C16:1) (CLPNS161pp)
   2 Phosphatidylglycerol (dihexadec-9-enoyl, n-C16:1) ⇌ Cardiolipin (tetrahexadec-9-enoyl, n-C16:1) + Glycerol  (periplasm)
   Genes: WP_085436947.1

75. Cardiolipin hydrolase (periplasm, n-C16:1) (CLPNH161pp)
   Cardiolipin (tetrahexadec-9-enoyl, n-C16:1) + H2O → H+ + 1,2-dihexadec-9-enoyl-sn-glycerol 3-phosphate + Phosphatidylglycerol (dihexadec-9-enoyl, n-C16:1)  (periplasm)

76. Phosphatidate phosphatase (periplasmic, n-C16:1) (PAPA161pp)
   H2O + 1,2-dihexadec-9-enoyl-sn-glycerol 3-phosphate → 1,2-Diacyl-sn-glycerol (dihexadec-9-enoyl, n-C16:1) + Phosphate  (periplasm)

77. Phospholipase A2 (phosphatidate, n-C16:1) (periplasm) (PLIPA2A161pp)
   H2O + 1,2-dihexadec-9-enoyl-sn-glycerol 3-phosphate → 1-hexadec-9-enoyl-sn-glycerol 3-phosphate + H+ + Hexadecenoate (n-C16:1)  (periplasm)

78. Lysophospholipase L1 (2-acylglycerophosphotidate, n-C16:1) (periplasm) (LPLIPAL1A161pp)
   1-hexadec-9-enoyl-sn-glycerol 3-phosphate + H2O → Glycerol 3-phosphate + H+ + Hexadecenoate (n-C16:1)  (periplasm)

79. Cardiolipin synthase (periplasmic, n-C18:0) (CLPNS180pp)
   2 Phosphatidylglycerol (dioctadecanoyl, n-C18:0) ⇌ Cardiolipin (tetraoctadecanoyl, n-C18:0) + Glycerol  (periplasm)
   Genes: WP_085436947.1

80. Cardiolipin hydrolase (periplasm, n-C18:0) (CLPNH180pp)
   Cardiolipin (tetraoctadecanoyl, n-C18:0) + H2O → H+ + 1,2-dioctadecanoyl-sn-glycerol 3-phosphate + Phosphatidylglycerol (dioctadecanoyl, n-C18:0)  (periplasm)

81. Phosphatidate phosphatase (periplasmic, n-C18:0) (PAPA180pp)
   H2O + 1,2-dioctadecanoyl-sn-glycerol 3-phosphate → 1,2-Diacyl-sn-glycerol (dioctadecanoyl, n-C18:0) + Phosphate  (periplasm)

82. Phospholipase A1 (phosphatidate, n-C18:0) (periplasm) (PLIPA1A180pp), EC 3.1.1.32
   H2O + 1,2-dioctadecanoyl-sn-glycerol 3-phosphate → 2-octadecanoyl-sn-glycerol 3-phosphate + Octadecanoate (n-C18:0)  (periplasm)

83. Phospholipase A1 (phosphatidylglycerol, n-C18:0) (periplasm) (PLIPA1G180pp)
   H2O + Phosphatidylglycerol (dioctadecanoyl, n-C18:0) → 2-Acyl-sn-glycero-3-phosphoglycerol (n-C18:0) + H+ + Octadecanoate (n-C18:0)  (periplasm)

84. Cardiolipin synthase (periplasmic, n-C18:1) (CLPNS181pp)
   2 Phosphatidylglycerol (dioctadec-11-enoyl, n-C18:1) ⇌ Cardiolipin (tetraoctadec-11-enoyl, n-C18:1) + Glycerol  (periplasm)
   Genes: WP_085436947.1

85. Cardiolipin hydrolase (periplasm, n-C18:1) (CLPNH181pp)
   Cardiolipin (tetraoctadec-11-enoyl, n-C18:1) + H2O → H+ + 1,2-dioctadec-11-enoyl-sn-glycerol 3-phosphate + Phosphatidylglycerol (dioctadec-11-enoyl, n-C18:1)  (periplasm)

86. Phosphatidate phosphatase (periplasmic, n-C18:1) (PAPA181pp)
   H2O + 1,2-dioctadec-11-enoyl-sn-glycerol 3-phosphate → 1,2-Diacyl-sn-glycerol (dioctadec-11-enoyl, n-C18:1) + Phosphate  (periplasm)

87. Phospholipase A1 (phosphatidate, n-C18:1) (periplasm) (PLIPA1A181pp)
   H2O + 1,2-dioctadec-11-enoyl-sn-glycerol 3-phosphate → 2-octadec-11-enoyl-sn-glycerol 3-phosphate + Octadecenoate (n-C18:1)  (periplasm)

88. Phospholipase A1 (phosphatidylglycerol, n-C18:1) (periplasm) (PLIPA1G181pp)
   H2O + Phosphatidylglycerol (dioctadec-11-enoyl, n-C18:1) → 2-Acyl-sn-glycero-3-phosphoglycerol (n-C18:1) + H+ + Octadecenoate (n-C18:1)  (periplasm)

89. Phosphatidylglycerol phosphate phosphatase (periplasm, n-C18:0) (PGPP180pp), EC 3.1.3.27
   H2O + Phosphatidylglycerophosphate (dioctadecanoyl, n-C18:0) → Phosphatidylglycerol (dioctadecanoyl, n-C18:0) + Phosphate  (periplasm)

90. Phosphatidylglycerol phosphate phosphatase (periplasm, n-C18:1) (PGPP181pp), EC 3.1.3.27
   H2O + Phosphatidylglycerophosphate (dioctadec-11-enoyl, n-C18:1) → Phosphatidylglycerol (dioctadec-11-enoyl, n-C18:1) + Phosphate  (periplasm)

91. Phospholipase A1 (phosphatidate, n-C14:0) (periplasm) (PLIPA1A140pp), EC 3.1.1.32
   H2O + 1,2-ditetradecanoyl-sn-glycerol 3-phosphate → 2-tetradecanoyl-sn-glycerol 3-phosphate + Tetradecanoate (n-C14:0)  (periplasm)

92. Phospholipase A1 (phosphatidate, n-C14:1) (periplasm) (PLIPA1A141pp), EC 3.1.1.32
   H2O + 1,2-ditetradec-7-enoyl-sn-glycerol 3-phosphate → 2-tetradec-7-enoyl-sn-glycerol 3-phosphate + Tetradecenoate (n-C14:1)  (periplasm)

93. Phospholipase A1 (phosphatidylethanolamine, n-C12:0) (periplasm) (PLIPA1E120pp)
   H2O + Phosphatidylethanolamine (didodecanoyl, n-C12:0) → 2-Acyl-sn-glycero-3-phosphoethanolamine (n-C12:0) + Dodecanoate (n-C12:0) + H+  (periplasm)

94. Phospholipase A1 (phosphatidylethanolamine, n-C14:0) (periplasm) (PLIPA1E140pp)
   H2O + Phosphatidylethanolamine (ditetradecanoyl, n-C14:0) → 2-Acyl-sn-glycero-3-phosphoethanolamine (n-C14:0) + H+ + Tetradecanoate (n-C14:0)  (periplasm)

95. Phospholipase A1 (phosphatidylethanolamine, n-C14:1) (periplasm) (PLIPA1E141pp)
   H2O + Phosphatidylethanolamine (ditetradec-7-enoyl, n-C14:1) → 2-Acyl-sn-glycero-3-phosphoethanolamine (n-C14:1) + H+ + Tetradecenoate (n-C14:1)  (periplasm)

96. Phospholipase A1 (phosphatidylethanolamine, n-C16:0) (periplasm) (PLIPA1E160pp), EC 3.1.1.32
   H2O + Phosphatidylethanolamine (dihexadecanoyl, n-C16:0) → 2-Acyl-sn-glycero-3-phosphoethanolamine (n-C16:0) + H+ + Hexadecanoate (n-C16:0)  (periplasm)

97. Phospholipase A1 (phosphatidylethanolamine, n-C16:1) (periplasm) (PLIPA1E161pp)
   H2O + Phosphatidylethanolamine (dihexadec-9enoyl, n-C16:1) → 2-Acyl-sn-glycero-3-phosphoethanolamine (n-C16:1) + H+ + Hexadecenoate (n-C16:1)  (periplasm)

98. Phospholipase A1 (phosphatidylethanolamine, n-C18:0) (periplasm) (PLIPA1E180pp), EC 3.1.1.32
   H2O + Phosphatidylethanolamine (dioctadecanoyl, n-C18:0) → 2-Acyl-sn-glycero-3-phosphoethanolamine (n-C18:0) + H+ + Octadecanoate (n-C18:0)  (periplasm)

99. Phospholipase A1 (phosphatidylethanolamine, n-C18:1) (periplasm) (PLIPA1E181pp)
   H2O + Phosphatidylethanolamine (dioctadec-11-enoyl, n-C18:1) → 2-Acyl-sn-glycero-3-phosphoethanolamine (n-C18:1) + H+ + Octadecenoate (n-C18:1)  (periplasm)

100. Phospholipase A1 (phosphatidylglycerol, n-C12:0) (periplasm) (PLIPA1G120pp)
   H2O + Phosphatidylglycerol (didodecanoyl, n-C12:0) → 2-Acyl-sn-glycero-3-phosphoglycerol (n-C12:0) + Dodecanoate (n-C12:0) + H+  (periplasm)

101. Phospholipase A1 (phosphatidylglycerol, n-C14:0) (periplasm) (PLIPA1G140pp)
   H2O + Phosphatidylglycerol (ditetradecanoyl, n-C14:0) → 2-Acyl-sn-glycero-3-phosphoglycerol (n-C14:0) + H+ + Tetradecanoate (n-C14:0)  (periplasm)

102. Phospholipase A1 (phosphatidylglycerol, n-C14:1) (periplasm) (PLIPA1G141pp)
   H2O + Phosphatidylglycerol (ditetradec-7-enoyl, n-C14:1) → 2-Acyl-sn-glycero-3-phosphoglycerol (n-C14:1) + H+ + Tetradecenoate (n-C14:1)  (periplasm)